Organism: Metarhizium guizhouense ARSEF 977. Proteins placed by automatic annotation (unreviewed entries).

Member: succinate-semialdehyde dehydrogenase (NAD(+)) (EC 1.2.1.24); succinate-semialdehyde dehydrogenase [NAD(P)(+)] (EC 1.2.1.16); succinate-semialdehyde dehydrogenase (NADP(+)) (EC 1.2.1.79). Genes: MGU_03202 (A0A0B4HCC5)
  succinate semialdehyde + NAD(+) + H2O = succinate + NADH + 2 H(+) [RHEA:13217]
  succinate semialdehyde + NADP(+) + H2O = succinate + NADPH + 2 H(+) [RHEA:13213]

Pathway: 4-aminobutanoate degradation (amino-acid degradation) in Metarhizium guizhouense ARSEF 977.
